Organism: Spirodela polyrhiza
Source: MapMan bin assignment (MapMan store resource 545)

GTP-cyclohydrolase (1):
spipo13g0029100

Nudix-type hydrolase (1):
spipo14g0037000

Dihydroneopterin aldolase (1):
spipo8g0054000

MapMan bin: Coenzyme metabolism > tetrahydrofolate metabolism > pterin biosynthesis
Identifier: 7.5.2
Parent bin: Coenzyme metabolism > tetrahydrofolate metabolism
Child terms with annotated genes: Coenzyme metabolism > tetrahydrofolate metabolism > pterin biosynthesis > GTP-cyclohydrolase (GCH1) (1); Coenzyme metabolism > tetrahydrofolate metabolism > pterin biosynthesis > Nudix-type hydrolase (1); Coenzyme metabolism > tetrahydrofolate metabolism > pterin biosynthesis > dihydroneopterin aldolase (1)
